D-myo-inositol (1,4,5)-trisphosphate degradation

Organism: Vitis vinifera
Source: GrapeCyc enzyme list, placed on PMN pathways by enzyme name (computationally predicted pathway/genome database)

Identifier: PWY-6363
Pathway class: Cyclitol Degradation
Linked pathways: myo-inositol -> 3-phosphoinositide biosynthesis -> D-myo-inositol (1,4,5)-trisphosphate biosynthesis; D-myo-inositol (1,4,5)-trisphosphate -> D-myo-inositol (1,4,5)-trisphosphate biosynthesis
Evidence in the reference record: computational

Summary (from the reference record of this pathway):
Summary from MetaCyc: D-myo-inositol (1,4,5)-trisphosphate is a secondary messenger molecule used in signal transduction and lipid signaling in eukaryotic cells. It mediates the biological response of a large number of hormones and neurotransmitters in target cells by regulating calcium release from intracellular stores. D-myo-inositol (1,4,5)-trisphosphate is synthesized by hydrolysis of phosphatidylinositol 4,5-bisphosphate (PIP2), a phospholipid that is located in the plasma membrane, by the action of phospholipase C, as described in D-myo-inositol (1,4,5)-trisphosphate biosynthesis. Once formed, the levels of D-myo-inositol (1,4,5)-trisphosphate are tightly regulated by two mechanisms. In the first mechanism, which is described in this pathway, the compound is dephosphorylated in three successive steps, via D-myo-inositol (1,4)-bisphosphate and 1D-myo-inositol 4-monophosphate [PMID 6285891, 6095097], providing myo-inositol that can be recycled to the plasma membrane as posphatidylinositol. In the second mechanism, D-myo-inositol (1,4,5)-trisphosphate is phosphorylated further to generate additional phosphoinositol compounds, many of which play key roles in various cellular processes (see D-myo-inositol (1,3,4)-trisphosphate biosynthesis).

Reaction steps:
1. H2O + D-myo-inositol (1,4,5)-trisphosphate => D-myo-inositol (1,4)-bisphosphate + phosphate (EC 3.1.3.56; 3.1.3.56-RXN)
   enzyme: Ins(1,4,5)P3 5-phosphatase, encoded by Vitvi02g01483, Vitvi05g01683
2. D-myo-inositol (1,4)-bisphosphate + H2O => phosphate + 1D-myo-inositol 4-monophosphate (EC 3.1.3.57; 3.1.3.57-RXN)
   enzyme: inositol 1,4-bisphosphate 1-phosphatase, encoded by Vitvi15g04473, Vitvi04g01709
3. 1D-myo-inositol 4-monophosphate + H2O => myo-inositol + phosphate (EC 3.1.3.25; RXN-10952)
   no enzyme is linked to this step in the database

Genes (4): Vitvi02g01483, Vitvi05g01683, Vitvi15g04473, Vitvi04g01709
